Organism: Zygosaccharomyces mellis. Proteins placed by automatic annotation (unreviewed entries).

Sub-pathway: L-cysteine from L-homocysteine and L-serine
Step 1 of 2: cystathionine beta-synthase (EC 4.2.1.22). Genes: CYS4 (ZYGM_002682, A0A4C2EAS2)
  L-homocysteine + L-serine = L,L-cystathionine + H2O [RHEA:10112]

Pathway: L-cysteine biosynthesis (amino-acid biosynthesis) in Zygosaccharomyces mellis.
